Organism: Oryza sativa ssp. indica
Source: MapMan bin assignment (PLAZA 5.0)

Genes assigned to this bin (3):
- OsR498G0714743600.01
- OsR498G0816240500.01
- OsR498G0917550700.01

MapMan bin: Multi-process regulation > ppGpp (hyperphosphorylated guanylate) signalling > bifunctional ppGpp synthetase and hydrolase (RSH)
Identifier: 27.13.2
Parent bin: Multi-process regulation > ppGpp (hyperphosphorylated guanylate) signalling
